D-ribose degradation in Mycobacterium innocens

Class: Carbohydrate metabolism. Proteins placed by automatic annotation (unreviewed entries).

Sub-pathway: D-ribose 5-phosphate from beta-D-ribopyranose
Step 2 of 2: ribokinase (EC 2.7.1.15). Genes: rbsK (LAUMK13_03591, A0A498QCH3)
  D-ribose + ATP = D-ribose 5-phosphate + ADP + H(+) [RHEA:13697]
